MapMan bin: Protein translocation > peroxisome > PEX19 insertion system > PEX3-recruiting component PEX16
Species: Secale cereale
Database: MapMan bin assignment (PLAZA 5.0)
Identifier: 23.4.2.3
Parent bin: Protein translocation > peroxisome > PEX19 insertion system

Genes assigned to this bin (1):
- GWHGASIY032339
